CTP biosynthesis via de novo pathway in Chitinophaga lutea

Class: Pyrimidine metabolism. Proteins placed by automatic annotation (unreviewed entries).

Sub-pathway: UDP from UMP (UMPK route)
Step 1 of 1: UMP kinase (EC 2.7.4.22). Genes: pyrH (EGT74_09650, A0A3N4Q2F3)
  UMP + ATP = UDP + ADP [RHEA:24400]

Sub-pathway: CTP from UDP
Step 2 of 2: CTP synthase (glutamine hydrolyzing) (EC 6.3.4.2). Genes: pyrG (EGT74_02560, A0A3N4PUF4)
  UTP + L-glutamine + ATP + H2O = CTP + L-glutamate + ADP + phosphate + 2 H(+) [RHEA:26426]
  L-glutamine + H2O = L-glutamate + NH4(+) [RHEA:15889]
  UTP + NH4(+) + ATP = CTP + ADP + phosphate + 2 H(+) [RHEA:16597]
